Organism: Limnospira indica PCC 8005, genome GCF_000973065.1 (Cyanobacteriota); 16 of 23 orthologous groups of one pathway present.

- AroGA, 3-deoxy-D-arabino-heptulosonate 7-phosphate (DAHP) synthase (COG2876; EC 2.5.1.54): XZ46_RS10055 (WP_006669267.1, 354 aa)
  D-erythrose 4-phosphate + phosphoenolpyruvate + H2O = 7-phospho-2-dehydro-3-deoxy-D-arabino-heptonate + phosphate
- AroQ, 3-dehydroquinate dehydratase (COG0757; EC 4.2.1.10): XZ46_RS18730 (WP_006624291.1, 146 aa)
  3-dehydroquinate = 3-dehydroshikimate + H2O
- AroE, Shikimate 5-dehydrogenase (COG0169; EC 1.1.1.25): XZ46_RS01660 (WP_008056574.1, 285 aa)
  shikimate + NADP(+) = 3-dehydroshikimate + NADPH + H(+)
- AroK, Shikimate kinase (COG0703; EC 2.7.1.71): XZ46_RS17430 (WP_008051130.1, 194 aa)
  shikimate + ATP = 3-phosphoshikimate + ADP + H(+)
- AroA, 5-enolpyruvylshikimate-3-phosphate synthase (COG0128; EC 2.5.1.19): XZ46_RS20520 (WP_006623958.1, 450 aa)
  3-phosphoshikimate + phosphoenolpyruvate = 5-O-(1-carboxyvinyl)-3-phosphoshikimate + phosphate
- AroC, Chorismate synthase (COG0082; EC 4.2.3.5): XZ46_RS17485 (WP_008051149.1, 366 aa)
  5-O-(1-carboxyvinyl)-3-phosphoshikimate = chorismate + phosphate
- AroH, Chorismate mutase AroH (COG4401; EC 5.4.99.5): XZ46_RS27105 (WP_006670050.1, 128 aa)
  chorismate = prephenate
- PheA2, Prephenate dehydratase (COG0077; EC 4.2.1.51): XZ46_RS20695 (WP_006623911.1, 284 aa)
  prephenate + H(+) = 3-phenylpyruvate + CO2 + H2O
- TyrA, Prephenate dehydrogenase (COG0287; EC 1.3.1.12): XZ46_RS11375 (WP_008050572.1, 295 aa)
  prephenate + NAD(+) = 3-(4-hydroxyphenyl)pyruvate + CO2 + NADH
- TrpE, Anthranilate/para-aminobenzoate synthases component I (COG0147): XZ46_RS08070 (WP_008049544.1, 586 aa), XZ46_RS10850 (WP_008050446.1, 514 aa)
- PabA, Anthranilate/para-aminobenzoate synthase component II (glutamine amidotransferase) (COG0512): XZ46_RS05905 (WP_006621055.1, 202 aa)
- TrpD, Anthranilate phosphoribosyltransferase glycosyltransferase domain (COG0547; EC 2.4.2.18): XZ46_RS13870 (WP_008051274.1, 349 aa), XZ46_RS25035 (WP_006623003.1, 356 aa)
  N-(5-phospho-beta-D-ribosyl)anthranilate + diphosphate = 5-phospho-alpha-D-ribose 1-diphosphate + anthranilate
- TrpF, Phosphoribosylanthranilate isomerase (COG0135; EC 5.3.1.24): XZ46_RS02960 (WP_006621657.1, 213 aa)
  N-(5-phospho-beta-D-ribosyl)anthranilate = 1-(2-carboxyphenylamino)-1-deoxy-D-ribulose 5-phosphate
- TrpC, Indole-3-glycerol phosphate synthase (COG0134; EC 4.1.1.48): XZ46_RS04940 (WP_006669856.1, 296 aa)
  1-(2-carboxyphenylamino)-1-deoxy-D-ribulose 5-phosphate + H(+) = (1S,2R)-1-C-(indol-3-yl)glycerol 3-phosphate + CO2 + H2O
- TrpA, Tryptophan synthase alpha chain (COG0159; EC 4.2.1.20): XZ46_RS10390 (WP_006626077.1, 273 aa)
  (1S,2R)-1-C-(indol-3-yl)glycerol 3-phosphate + L-serine = D-glyceraldehyde 3-phosphate + L-tryptophan + H2O
- TrpB, Tryptophan synthase beta chain (COG0133; EC 4.2.1.20): XZ46_RS14880 (WP_006668781.1, 416 aa)
  (1S,2R)-1-C-(indol-3-yl)glycerol 3-phosphate + L-serine = D-glyceraldehyde 3-phosphate + L-tryptophan + H2O
Not found in this genome: AroG1 (COG0722), AroG2 (COG3200), AroB (COG0337), AroD (COG0710), AroK2 (COG1685), PheA (COG1605), TrpB2 (COG1350)

Pathway or system: Aromatic amino acid biosynthesis.
